EMBL GEMs Flavihumibacter petaseus NBRC 106054: Cofactor and Prosthetic Group Biosynthesis
Organism: Flavihumibacter petaseus NBRC 106054
105 reactions and 92 genes.
The model file names no subsystems; reactions are grouped by the subsystem or pathway that their identifiers have in BiGG, VMH, KEGG or MetaCyc, so a group may be only a fragment of its pathway.

1. 4-aminobenzoate synthase (ADCL), EC 4.1.3.38
   4-amino-4-deoxychorismate -> 4-Aminobenzoate + H+ + Pyruvate  (cytosol)
   Genes: WP_046371579.1 or WP_052955957.1

2. Dihydropteroate synthase (DHPS2), EC 2.5.1.15
   4-Aminobenzoate + 6-hydroxymethyl-dihydropterin pyrophosphate -> Dihydropteroate + Diphosphate  (cytosol)

3. Dihydrofolate synthase (DHFS), EC 6.3.2.17
   ATP + Dihydropteroate + L-Glutamate -> ADP + 7,8-Dihydrofolate + H+ + Phosphate  (cytosol)
   Genes: WP_046370388.1

4. Dihydrofolate reductase (DHFR), EC 1.5.1.3
   7,8-Dihydrofolate + H+ + NADPH <-> NADP+ + 5,6,7,8-Tetrahydrofolate  (cytosol)
   Genes: WP_046368904.1 or WP_046369431.1

5. 1-deoxy-D-xylulose 5-phosphate synthase (DXPS), EC 2.2.1.7
   Glyceraldehyde 3-phosphate + H+ + Pyruvate -> CO2 + 1-deoxy-D-xylulose 5-phosphate  (cytosol)
   Genes: WP_046367537.1

6. 1-deoxy-D-xylulose reductoisomerase (DXPRIi), EC 1.1.1.267
   1-deoxy-D-xylulose 5-phosphate + H+ + NADPH -> 2-C-methyl-D-erythritol 4-phosphate + NADP+  (cytosol)
   Genes: WP_046369093.1

7. 2-C-methyl-D-erythritol 4-phosphate cytidylyltransferase (MEPCT), EC 2.7.7.60
   2-C-methyl-D-erythritol 4-phosphate + CTP + H+ -> 4-(cytidine 5'-diphospho)-2-C-methyl-D-erythritol + Diphosphate  (cytosol)
   Genes: WP_046367007.1

8. 4-(cytidine 5'-diphospho)-2-C-methyl-D-erythritol kinase (CDPMEK), EC 2.7.1.148
   4-(cytidine 5'-diphospho)-2-C-methyl-D-erythritol + ATP -> 2-phospho-4-(cytidine 5'-diphospho)-2-C-methyl-D-erythritol + ADP + H+  (cytosol)
   Genes: WP_046369519.1

9. 2-C-methyl-D-erythritol 2,4-cyclodiphosphate synthase (MECDPS), EC 4.6.1.12
   2-phospho-4-(cytidine 5'-diphospho)-2-C-methyl-D-erythritol -> 2-C-methyl-D-erythritol 2,4-cyclodiphosphate + CMP  (cytosol)
   Genes: WP_046367460.1

10. 2C-methyl-D-erythritol 2,4 cyclodiphosphate dehydratase (MECDPDH2)
   2-C-methyl-D-erythritol 2,4-cyclodiphosphate + NADH -> 1-hydroxy-2-methyl-2-(E)-butenyl 4-diphosphate + H2O + NAD+  (cytosol)
   Genes: WP_046368574.1

11. 1-hydroxy-2-methyl-2-(E)-butenyl 4-diphosphate reductase (dmpp) (DMPPS), EC 1.17.1.2
   H+ + 1-hydroxy-2-methyl-2-(E)-butenyl 4-diphosphate + NADH -> Dimethylallyl diphosphate + H2O + NAD+  (cytosol)
   Genes: WP_046370215.1

12. Dimethylallyltranstransferase (DMATT), EC 2.5.1.1
   Dimethylallyl diphosphate + Isopentenyl diphosphate -> Geranyl diphosphate + Diphosphate  (cytosol)
   Genes: WP_046370493.1 or WP_083990475.1

13. Geranyltranstransferase (GRTT), EC 2.5.1.10
   Geranyl diphosphate + Isopentenyl diphosphate -> Farnesyl diphosphate + Diphosphate  (cytosol)
   Genes: WP_046368054.1 or WP_046370493.1 or WP_083990475.1

14. Heme O synthase (HEMEOS), EC 2.5.1.-
   Farnesyl diphosphate + H2O + Protoheme -> Heme O + Diphosphate  (cytosol)
   Genes: WP_046367925.1

15. Octaprenyl pyrophosphate synthase (OCTDPS), EC 2.5.1.90
   Farnesyl diphosphate + 5 Isopentenyl diphosphate -> All-trans-Octaprenyl diphosphate + 5 Diphosphate  (cytosol)
   Genes: WP_083990475.1

16. 1,4-dihydroxy-2-naphthoate octaprenyltransferase (DHNAOT4), EC 2.5.1.74
   1,4-Dihydroxy-2-naphthoate + H+ + All-trans-Octaprenyl diphosphate -> 2-Demethylmenaquinol 8 + CO2 + Diphosphate  (cytosol)
   Genes: WP_046369446.1 and WP_046371573.1

17. S-adenosylmethione:2-demthylmenaquinole methyltransferase (menaquinone 8) (AMMQLT8), EC 2.1.1.163
   2-Demethylmenaquinol 8 + S-Adenosyl-L-methionine -> S-Adenosyl-L-homocysteine + H+ + Menaquinol 8  (cytosol)
   Genes: WP_046368067.1 or WP_046370964.1

18. Undecaprenyl diphosphate synthase (UDCPDPS), EC 2.5.1, 2.5.1.31, 2.5.1.
   Farnesyl diphosphate + 8 Isopentenyl diphosphate -> 8 Diphosphate + Undecaprenyl diphosphate  (cytosol)
   Genes: WP_046368441.1

19. Isopentenyl-diphosphate D-isomerase (IPDDI), EC 5.3.3.2
   Isopentenyl diphosphate <-> Dimethylallyl diphosphate  (cytosol)
   Genes: WP_046371143.1

20. 1-hydroxy-2-methyl-2-(E)-butenyl 4-diphosphate reductase (ipdp) (IPDPS), EC 1.17.1.2
   H+ + 1-hydroxy-2-methyl-2-(E)-butenyl 4-diphosphate + NADH -> H2O + Isopentenyl diphosphate + NAD+  (cytosol)
   Genes: WP_046370215.1

21. Pyridoxine 5'-phosphate synthase (PDX5PS)
   1-deoxy-D-xylulose 5-phosphate + NAD+ + O-Phospho-4-hydroxy-L-threonine -> CO2 + H+ + 2 H2O + NADH + Pyridoxine 5'-phosphate + Phosphate  (cytosol)
   Genes: WP_046371047.1 or (WP_046369362.1 and WP_046371047.1)

22. Pyridoxine 5'-phosphate oxidase (PDX5POi), EC 1.4.3.5
   O2 + Pyridoxine 5'-phosphate -> Hydrogen peroxide + Pyridoxal 5'-phosphate  (cytosol)
   Genes: WP_046367746.1

23. D-alanine transaminase (ALATA_D2)
   D-Alanine + Pyridoxal 5'-phosphate -> Pyridoxamine 5'-phosphate + Pyruvate  (cytosol)
   Genes: WP_046370904.1

24. Hypothetical enyme (HYPOE), EC 3.1.3.74
   H2O + Pyridoxamine 5'-phosphate -> Phosphate + Pyridoxamine  (cytosol)

25. Pyridoxamine 5'-phosphate oxidase (PYAM5PO), EC 1.4.3.5
   H2O + O2 + Pyridoxamine 5'-phosphate -> Hydrogen peroxide + Ammonium + Pyridoxal 5'-phosphate  (cytosol)
   Genes: WP_046367746.1

26. Alanine transaminase (ALATA_L2)
   L-Alanine + Pyridoxal 5'-phosphate -> Pyridoxamine 5'-phosphate + Pyruvate  (cytosol)
   Genes: WP_046370904.1

27. S-adenosylmethione:2-demethylmenaquinone methyltransferase (AMMQT8_2)
   2-Demethylmenaquinone 8 + S-Adenosyl-L-methionine -> S-Adenosyl-L-homocysteine + H+ + Menaquinone 8  (cytosol)
   Genes: WP_046368067.1

28. L-aspartate oxidase (ASPO4)
   L-Aspartate + Menaquinone 8 -> H+ + Iminoaspartate + Menaquinol 8  (cytosol)
   Genes: WP_046371225.1

29. Quinolinate synthase (QULNS), EC 2.5.1.72
   Dihydroxyacetone phosphate + Iminoaspartate -> 2 H2O + Phosphate + Quinolinate  (cytosol)
   Genes: WP_046367987.1

30. Nicotinate-nucleotide diphosphorylase (carboxylating) (NNDPR), EC 2.4.2.19
   2 H+ + 5-Phospho-alpha-D-ribose 1-diphosphate + Quinolinate -> CO2 + Nicotinate D-ribonucleotide + Diphosphate  (cytosol)
   Genes: WP_046371082.1

31. Aspartate 1-decarboxylase (ASP1DC), EC 4.1.1.15
   L-Aspartate + H+ -> Beta-Alanine + CO2  (cytosol)
   Genes: WP_046368281.1 or WP_046370397.1

32. Pantothenate synthase (PANTS), EC 6.3.2.1
   Beta-Alanine + ATP + (R)-Pantoate -> AMP + H+ + (R)-Pantothenate + Diphosphate  (cytosol)
   Genes: WP_046370398.1

33. Pantothenate kinase (PNTK), EC 2.7.1.33
   ATP + (R)-Pantothenate -> D-4'-Phosphopantothenate + ADP + H+  (cytosol)
   Genes: WP_046367833.1

34. L-aspartate oxidase (ASPO3)
   L-Aspartate + Ubiquinone-8 -> H+ + Iminoaspartate + Ubiquinol-8  (cytosol)
   Genes: WP_046371225.1

35. L-aspartate oxidase (ASPO5), EC 1.5.99
   L-Aspartate + Fumarate -> H+ + Iminoaspartate + Succinate  (cytosol)
   Genes: WP_046371225.1

36. L-aspartate oxidase (ASPO6), EC 1.4.3.16
   L-Aspartate + O2 -> H+ + Hydrogen peroxide + Iminoaspartate  (cytosol)
   Genes: WP_046371225.1

37. Biotin synthase (ala-L producing) (BTS2)
   L-Cysteine + Dethiobiotin -> L-Alanine + Biotin + 2 H+  (cytosol)
   Genes: WP_046369301.1

38. Biotin synthase (BTS3r), EC 2.8.1.6
   Dethiobiotin + 2 Sulfur <-> Biotin + Hydrogen sulfide  (cytosol)

39. Biotin synthase (BTS4), EC 2.8.1.6
   S-Adenosyl-L-methionine + Dethiobiotin + Sulfur -> Biotin + 5'-Deoxyadenosine + H+ + L-Methionine  (cytosol)
   Genes: WP_046369301.1

40. 5'-deoxyadenosine nuclosidase (5DOAN)
   5'-Deoxyadenosine + H2O -> 5'-deoxyribose + Adenine  (cytosol)

41. 3,4-Dihydroxy-2-butanone-4-phosphate synthase (DB4PS), EC 4.1.99.12
   D-Ribulose 5-phosphate -> 3,4-dihydroxy-2-butanone 4-phosphate + Formate + H+  (cytosol)
   Genes: WP_046369204.1

42. Riboflavin synthase (RBFSa), EC 2.5.1.78
   4-(1-D-Ribitylamino)-5-aminouracil + 3,4-dihydroxy-2-butanone 4-phosphate -> 6,7-Dimethyl-8-(1-D-ribityl)lumazine + 2 H2O + Phosphate  (cytosol)
   Genes: WP_046371655.1

43. Riboflavin synthase (RBFSb), EC 2.5.1.9
   2 6,7-Dimethyl-8-(1-D-ribityl)lumazine -> 4-(1-D-Ribitylamino)-5-aminouracil + Riboflavin  (cytosol)
   Genes: WP_046367100.1 or WP_046371655.1

44. Riboflavin kinase (RBFK), EC 2.7.1.26
   ATP + Riboflavin -> ADP + FMN + H+  (cytosol)
   Genes: WP_046370473.1

45. FMN adenylyltransferase (FMNAT), EC 2.7.7.2
   ATP + FMN + H+ -> FAD + Diphosphate  (cytosol)
   Genes: WP_046370473.1

46. Erythrose 4-phosphate dehydrogenase (E4PD), EC 1.2.1.72
   D-Erythrose 4-phosphate + H2O + NAD+ <-> 4-Phospho-D-erythronate + 2 H+ + NADH  (cytosol)
   Genes: WP_046369141.1

47. Erythronate 4-phosphate (4per) dehydrogenase (PERD), EC 1.1.1.290
   4-Phospho-D-erythronate + NAD+ <-> H+ + NADH + 2-Oxo-3-hydroxy-4-phosphobutanoate  (cytosol)
   Genes: WP_046371045.1

48. O-Phospho-4-hydroxy-L-threonine:2-oxoglutarate aminotransferase (OHPBAT), EC 2.6.1.52
   L-Glutamate + 2-Oxo-3-hydroxy-4-phosphobutanoate <-> 2-Oxoglutarate + O-Phospho-4-hydroxy-L-threonine  (cytosol)
   Genes: WP_046367646.1

49. 4-Hydroxy-L-threonine synthase (4HTHRS), EC 4.2.3.1
   H2O + O-Phospho-4-hydroxy-L-threonine -> 4-Hydroxy-L-threonine + Phosphate  (cytosol)
   Genes: WP_046367071.1

50. 4-Hydroxy-L-threonine kinase (4HTHRK), EC 2.7.1
   4-Hydroxy-L-threonine + ATP -> ADP + H+ + O-Phospho-4-hydroxy-L-threonine  (cytosol)
   Genes: WP_046367070.1

51. GDP diphosphokinase (GDPDPK), EC 2.7.6.5
   ATP + GDP -> AMP + H+ + Guanosine 3',5'-bis(diphosphate)  (cytosol)
   Genes: WP_046370997.1

52. Guanosine-3',5'-bis(diphosphate) 3'-diphosphatase (PPGPPDP), EC 3.1.7.2
   H2O + Guanosine 3',5'-bis(diphosphate) -> GDP + Diphosphate  (cytosol)
   Genes: WP_046369077.1

53. Glutathione oxidoreductase (GTHOr), EC 1.8.1.7
   Oxidized glutathione + H+ + NADPH <-> 2 Reduced glutathione + NADP+  (cytosol)

54. Glutathione hydralase (periplasmic) (GTHRDHpp), EC 3.4.19, 3.4.19.13
   Reduced glutathione + H2O -> Cys-Gly + L-Glutamate  (periplasm)
   Genes: WP_046368919.1

55. GTP cyclohydrolase I (GTPCI), EC 3.5.4.16
   GTP + H2O -> 2-Amino-4-hydroxy-6-(erythro-1,2,3-trihydroxypropyl)dihydropteridine triphosphate + Formate + H+  (cytosol)
   Genes: WP_046371583.1

56. Dihydroneopterin triphosphate pyrophosphatase (DNTPPA), EC 3.6.1.67
   2-Amino-4-hydroxy-6-(erythro-1,2,3-trihydroxypropyl)dihydropteridine triphosphate + H2O -> Dihydroneopterin monophosphate + H+ + Diphosphate  (cytosol)
   Genes: WP_046368300.1 or WP_046371018.1 or WP_046371132.1

57. Dihydroneopterin monophosphate dephosphorylase (DNMPPA), EC 3.6.1.-
   Dihydroneopterin monophosphate + H2O -> Dihydroneopterin + Phosphate  (cytosol)
   Genes: WP_046368300.1 or WP_046369513.1 or WP_046371018.1 or WP_046371132.1

58. Dihydroneopterin aldolase reversible (DHNPA2r), EC 4.1.2.25
   Dihydroneopterin <-> 6-hydroxymethyl dihydropterin + Glycolaldehyde  (cytosol)
   Genes: WP_046369337.1 or WP_046370477.1

59. 6-hydroxymethyl-dihydropterin pyrophosphokinase (HPPK2), EC 2.7.6.3
   6-hydroxymethyl dihydropterin + ATP -> 6-hydroxymethyl-dihydropterin pyrophosphate + AMP + H+  (cytosol)
   Genes: WP_046369482.1

60. GTP cyclohydrolase II (25drapp) (GTPCII2), EC 3.5.4.25
   GTP + 3 H2O -> 2,5-Diamino-6-(ribosylamino)-4-(3H)-pyrimidinone 5'-phosphate + Formate + 2 H+ + Diphosphate  (cytosol)
   Genes: WP_046369204.1

61. Diaminohydroxyphosphoribosylaminopryrimidine deaminase (25drapp) (DHPPDA2), EC 3.5.4.26
   2,5-Diamino-6-(ribosylamino)-4-(3H)-pyrimidinone 5'-phosphate + H+ + H2O -> 5-Amino-6-(5'-phosphoribosylamino)uracil + Ammonium  (cytosol)
   Genes: WP_046371621.1

62. 5-amino-6-(5-phosphoribosylamino)uracil reductase (APRAUR), EC 1.1.1.193
   5-Amino-6-(5'-phosphoribosylamino)uracil + H+ + NADPH -> 5-Amino-6-(5'-phosphoribitylamino)uracil + NADP+  (cytosol)
   Genes: WP_046371621.1

63. Pyrimidine phosphatase (PMDPHT), EC 3.1.3.-
   5-Amino-6-(5'-phosphoribitylamino)uracil + H2O -> 4-(1-D-Ribitylamino)-5-aminouracil + Phosphate  (cytosol)

64. GTP diphosphokinase (GTPDPK), EC 2.7.6.5
   ATP + GTP -> AMP + Guanosine 3'-diphosphate 5'-triphosphate + H+  (cytosol)
   Genes: WP_046370997.1

65. Guanosine 3'-diphosphate 5'-triphosphate 3'-diphosphatase (GDPTPDP), EC 3.1.7.2
   Guanosine 3'-diphosphate 5'-triphosphate + H2O -> GTP + Diphosphate  (cytosol)
   Genes: WP_046369077.1

66. Lipoyl(octanoyl) transferase (LIPOCT)
   H+ + Octanoyl-ACP (n-C8:0ACP) -> Acyl carrier protein + Octanoate (protein bound)  (cytosol)
   Genes: WP_046369451.1

67. Lipoate synthase (LIPOS)
   [4Fe-4S] iron-sulfur cluster + 2 S-Adenosyl-L-methionine + H+ + NAD+ + Octanoate (protein bound) -> [2Fe-2S] iron-sulfur cluster + 2 5'-Deoxyadenosine + 2 Fe2+ + Lipoate (protein bound) + 2 L-Methionine + NADH  (cytosol)
   Genes: WP_046371360.1

68. Biotin synthase (BTS5)
   [2Fe-2S] iron-sulfur cluster + S-Adenosyl-L-methionine + Dethiobiotin -> [2Fe-1S] desulfurated iron-sulfur cluster + Biotin + 5'-Deoxyadenosine + H+ + L-Methionine  (cytosol)
   Genes: WP_046369301.1

69. ISC [2Fe-2S] regeneration (I2FE2SR)
   [2Fe-1S] desulfurated iron-sulfur cluster + IscS with bound sulfur + IscU scaffold protein -> 4 H+ + IscS sulfur acceptor protein + IscU with bound [2Fe-2S] cluster  (cytosol)
   Genes: WP_046367490.1 and WP_046368617.1

70. ISC Cysteine desulfuration (ICYSDS)
   L-Cysteine + IscS sulfur acceptor protein -> L-Alanine + IscS with bound sulfur  (cytosol)
   Genes: WP_046368617.1 or WP_046369421.1

71. ISC [2Fe-2S] Synthesis II (I2FE2SS2)
   FADH2 + 2 Fe2+ + 2 IscS with bound sulfur + IscU with bound [2Fe-2S] cluster -> FAD + 6 H+ + 2 IscS sulfur acceptor protein + IscU with two bound [2Fe-2S] clusters  (cytosol)

72. ISC [4Fe-4S] Reduction (I4FE4SR)
   FADH2 + 2 H+ + IscU with two bound [2Fe-2S] clusters -> FAD + IscU with bound [4Fe-4S] cluster  (cytosol)
   Genes: WP_046367490.1

73. ISC [4Fe-4S] Transfer (I4FE4ST)
   4 H+ + IscU with bound [4Fe-4S] cluster -> [4Fe-4S] iron-sulfur cluster + IscU scaffold protein  (cytosol)
   Genes: WP_046367489.1 and WP_046367490.1

74. Iron-sulfur cluster damage (peroxide, spontaneous) (FESD1s)
   2 [4Fe-4S] iron-sulfur cluster + 2 H+ + Hydrogen peroxide -> 2 [3Fe-4S] damaged iron-sulfur cluster + 2 Fe3+ + 2 H2O  (cytosol)
   Genes: none (spontaneous)

75. Iron-sulfur cluster repair (FESR)
   [3Fe-4S] damaged iron-sulfur cluster + Fe2+ -> [4Fe-4S] iron-sulfur cluster  (cytosol)
   Genes: WP_046368330.1

76. ISC [2Fe-2S] Transfer (I2FE2ST)
   4 H+ + IscU with bound [2Fe-2S] cluster -> [2Fe-2S] iron-sulfur cluster + IscU scaffold protein  (cytosol)
   Genes: WP_046367489.1 and WP_046367490.1

77. Ferrochelatase (FCLT), EC 4.99.1.1
   Fe2+ + Protoporphyrin -> 2 H+ + Protoheme  (cytosol)
   Genes: WP_046367587.1

78. Sirohydrochlorin ferrochelatase (SHCHF), EC 4.99.1.4
   Fe2+ + Sirohydrochlorin -> 3 H+ + Siroheme  (cytosol)
   Genes: WP_052955820.1 or WP_083990268.1

79. 3-methyl-2-oxobutanoate hydroxymethyltransferase (MOHMT), EC 2.1.2.11
   3-Methyl-2-oxobutanoate + H2O + 5,10-Methylenetetrahydrofolate -> 2-Dehydropantoate + 5,6,7,8-Tetrahydrofolate  (cytosol)
   Genes: WP_046370343.1

80. 2-dehydropantoate 2-reductase (DPR), EC 1.1.1.169
   2-Dehydropantoate + H+ + NADPH -> NADP+ + (R)-Pantoate  (cytosol)

81. NAD diphosphatase (NADDP), EC 3.6.1.9
   H2O + NAD+ -> AMP + 2 H+ + NMN  (cytosol)
   Genes: WP_052955520.1

82. Nicotinamide-nucleotide adenylyltransferase (NMNAT), EC 2.7.7.18
   ATP + H+ + NMN -> NAD+ + Diphosphate  (cytosol)
   Genes: WP_046367973.1 or WP_046367993.1 or WP_046369609.1

83. NAD kinase (NADK), EC 2.7.1.23
   ATP + NAD+ -> ADP + H+ + NADP+  (cytosol)
   Genes: WP_046368439.1

84. NAD synthase (nh3) (NADS1), EC 6.3.1.5
   ATP + Deamino-NAD+ + Ammonium -> AMP + H+ + NAD+ + Diphosphate  (cytosol)
   Genes: WP_046368625.1

85. Nmn hydrolysis (NMNR), EC 3.1.3.5
   H2O + NMN -> Phosphate + N Ribosylnicotinamide C11H15N2O5  (extracellular space)
   Genes: WP_046369500.1

86. Phosphopantothenoylcysteine decarboxylase (PPCDC), EC 4.1.1.36
   N-((R)-4-Phosphopantothenoyl)-L-cysteine + H+ -> CO2 + Pantetheine 4'-phosphate  (cytosol)
   Genes: WP_046371716.1

87. Pantetheine-phosphate adenylyltransferase (PTPATi), EC 2.7.7.3
   ATP + H+ + Pantetheine 4'-phosphate -> Dephospho-CoA + Diphosphate  (cytosol)
   Genes: WP_046370294.1

88. Dephospho-CoA kinase (DPCOAK), EC 2.7.1.24
   ATP + Dephospho-CoA -> ADP + CoA + H+  (cytosol)
   Genes: WP_046370254.1

89. Pyridoxal kinase (PYDXK), EC 2.7.1.35
   ATP + Pyridoxal -> ADP + H+ + Pyridoxal 5'-phosphate  (cytosol)

90. Ribosylnicotinamide kinase (RNMK), EC 2.7.1.22
   ATP + N Ribosylnicotinamide C11H15N2O5 -> ADP + H+ + NMN  (cytosol)
   Genes: WP_046367973.1 or WP_046369609.1 or WP_046370759.1

91. Thiamine kinase (TMK), EC 2.7.1.89
   ATP + Thiamin -> ADP + H+ + Thiamin monophosphate  (cytosol)

92. Thiamine-phosphate kinase (TMPK), EC 2.7.4.16
   ATP + Thiamin monophosphate -> ADP + Thiamine diphosphate  (cytosol)
   Genes: WP_046367979.1

93. Thiamin pyrophosphatase (TDP), EC 3.6.1.15
   H2O + Thiamine diphosphate -> H+ + Phosphate + Thiamin monophosphate  (cytosol)
   Genes: WP_046370296.1

94. Coproporphyrinogen oxidase (O2 required) (CPPPGO), EC 1.3.3.3
   Coproporphyrinogen III + 2 H+ + O2 -> 2 CO2 + 2 H2O + Protoporphyrinogen IX  (cytosol)
   Genes: WP_046368641.1 or WP_072054029.1

95. Protoporphyrinogen oxidase (aerobic) (PPPGO), EC 1.3.3.4
   1.5 O2 + Protoporphyrinogen IX -> 3 H2O + Protoporphyrin  (cytosol)
   Genes: WP_046367586.1 or WP_083990464.1

96. Oxygen Independent coproporphyrinogen-III oxidase (CPPPGO2), EC 1.3.99.22
   2 S-Adenosyl-L-methionine + Coproporphyrinogen III -> 2 CO2 + 2 5'-Deoxyadenosine + 2 L-Methionine + Protoporphyrinogen IX  (cytosol)
   Genes: WP_046371125.1

97. Glutamate-1-semialdehyde aminotransferase (G1SAT), EC 5.4.3.8
   L-Glutamate 1-semialdehyde <-> 5-Amino-4-oxopentanoate  (cytosol)
   Genes: WP_046367592.1

98. Porphobilinogen synthase (PPBNGS), EC 4.2.1.24
   2 5-Amino-4-oxopentanoate -> H+ + 2 H2O + Porphobilinogen  (cytosol)
   Genes: WP_046367591.1

99. Hydroxymethylbilane synthase (HMBS), EC 4.3.1.8
   H2O + 4 Porphobilinogen -> Hydroxymethylbilane + 4 Ammonium  (cytosol)
   Genes: WP_046367589.1

100. Uroporphyrinogen-III synthase (UPP3S), EC 4.2.1.75
   Hydroxymethylbilane -> H2O + Uroporphyrinogen III  (cytosol)
   Genes: WP_046370834.1

101. Uroporphyrinogen methyltransferase (UPP3MT), EC 2.1.1.107
   2 S-Adenosyl-L-methionine + Uroporphyrinogen III -> 2 S-Adenosyl-L-homocysteine + Dihydrosirohydrochlorin + H+  (cytosol)
   Genes: WP_046370834.1 or WP_052955820.1 or WP_083990268.1

102. Sirohydrochlorin dehydrogenase (NAD) (SHCHD2), EC 1.3.1.76
   Dihydrosirohydrochlorin + NAD+ -> H+ + NADH + Sirohydrochlorin  (cytosol)
   Genes: WP_052955820.1 or WP_083990268.1

103. Uroporphyrinogen decarboxylase (uroporphyrinogen III) (UPPDC1), EC 4.1.1.37
   4 H+ + Uroporphyrinogen III -> 4 CO2 + Coproporphyrinogen III  (cytosol)
   Genes: WP_046367590.1

104. Glutamyl-tRNA reductase (GLUTRR), EC 1.2.1.70
   L-Glutamyl-tRNA(Glu) + H+ + NADPH -> L-Glutamate 1-semialdehyde + NADP+ + TRNA (Glu)  (cytosol)
   Genes: WP_046367588.1

105. Glutamyl-tRNA synthetase (GLUTRS), EC 6.1.1.24
   ATP + L-Glutamate + TRNA (Glu) -> AMP + L-Glutamyl-tRNA(Glu) + Diphosphate  (cytosol)
   Genes: WP_046367479.1 or WP_083990090.1

Genes: WP_046367070.1, WP_046367071.1, WP_046371579.1, WP_052955957.1, WP_046370904.1, WP_046368067.1, WP_046370964.1, WP_046371621.1, WP_046368281.1, WP_046370397.1, WP_046371225.1, WP_046369301.1, WP_046369519.1, WP_046368641.1, WP_072054029.1, WP_046371125.1, WP_046369204.1, WP_046368904.1, WP_046369431.1, WP_046370388.1, WP_046369446.1, WP_046371573.1, WP_046369337.1, WP_046370477.1, WP_046370493.1, WP_083990475.1, WP_046370215.1, WP_046368300.1, WP_046369513.1, WP_046371018.1, WP_046371132.1, WP_046370254.1, WP_046369093.1, WP_046367537.1, WP_046369141.1, WP_046367587.1, WP_046368330.1, WP_046370473.1, WP_046367592.1, WP_046370997.1, WP_046369077.1, WP_046367588.1, WP_046367479.1, WP_083990090.1, WP_046368054.1, WP_046368919.1, WP_046371583.1, WP_046367925.1, WP_046367589.1, WP_046369482.1, WP_046367490.1, WP_046368617.1, WP_046367489.1, WP_046369421.1, WP_046371143.1, WP_046369451.1, WP_046371360.1, WP_046368574.1, WP_046367460.1, WP_046367007.1, WP_046370343.1, WP_052955520.1, WP_046368439.1, WP_046368625.1, WP_046367973.1, WP_046367993.1, WP_046369609.1, WP_046369500.1, WP_046371082.1, WP_046367646.1, WP_046370398.1, WP_046367746.1, WP_046371047.1, WP_046369362.1, WP_046371045.1, WP_046367833.1, WP_046367591.1, WP_046371716.1, WP_046367586.1, WP_083990464.1, WP_046370294.1, WP_046367987.1, WP_046371655.1, WP_046367100.1, WP_046370759.1, WP_052955820.1, WP_083990268.1, WP_046370296.1, WP_046367979.1, WP_046368441.1, WP_046370834.1, WP_046367590.1